L-phenylalanine degradation in Kitasatospora setae KM-6054

Class: Amino-acid degradation. Proteins placed by automatic annotation (unreviewed entries).

Other members. Genes: fah (KSE_61790, E4N1B0)
